Organism: Isobaculum melis. Proteins placed by automatic annotation (unreviewed entries).

Sub-pathway: L-seryl-tRNA(Sec) from L-serine and tRNA(Sec)
Step 1 of 1: serine--tRNA ligase (EC 6.1.1.11). Genes: serS (SAMN04488559_1351, A0A1H9UKU8)
  tRNA(Sec) + L-serine + ATP = L-seryl-tRNA(Sec) + AMP + diphosphate + H(+) [RHEA:42580]
  tRNA(Ser) + L-serine + ATP = L-seryl-tRNA(Ser) + AMP + diphosphate + H(+) [RHEA:12292]

Pathway: selenocysteinyl-tRNA(Sec) biosynthesis (aminoacyl-trna biosynthesis) in Isobaculum melis.
